Tricarboxylic acid cycle in Maudiozyma barnettii

Class: Carbohydrate metabolism. Proteins placed by automatic annotation (unreviewed entries).

Sub-pathway: succinate from succinyl-CoA (ligase route)
Step 1 of 1: succinate--CoA ligase (ADP-forming) (EC 6.2.1.5). Genes: KABA2_08S03740 (A0A8H2VI50), KABA2_01S09746 (A0A8H2ZEG6)
  succinate + ATP + CoA = succinyl-CoA + ADP + phosphate [RHEA:17661]

Sub-pathway: fumarate from succinate (eukaryal route)
Step 1 of 1: succinate dehydrogenase (EC 1.3.5.1). Genes: KABA2_02S05280 (A0A8H2VCS0), KABA2_06S08800 (A0A8H2VHP0)
  a quinone + succinate = fumarate + a quinol [RHEA:40523]
